Organism: Brassica oleracea
Source: PlantRegMap

Genes with the motif in their promoter (507):
LOC106292275, LOC106292339, LOC106292650, LOC106292921, LOC106293043, LOC106293211, LOC106293218, LOC106293280, LOC106293301, LOC106293486, LOC106293520, LOC106293521, LOC106293540, LOC106293555, LOC106293624, LOC106293916, LOC106293937, LOC106294072, LOC106294219, LOC106294342, LOC106294581, LOC106294889, LOC106294906, LOC106294940, LOC106295217,
LOC106295244, LOC106295406, LOC106295427, LOC106295489, LOC106295563, LOC106295813, LOC106295895, LOC106295955, LOC106296264, LOC106296339, LOC106296362, LOC106296435, LOC106296486, LOC106296536, LOC106296634, LOC106296635, LOC106296748, LOC106296958, LOC106297014, LOC106297262, LOC106297285, LOC106297346, LOC106297584, LOC106297713, LOC106297891,
LOC106298010, LOC106298110, LOC106298267, LOC106298482, LOC106298505, LOC106298707, LOC106298762, LOC106298772, LOC106299024, LOC106299089, LOC106299166, LOC106299315, LOC106299400, LOC106299564, LOC106299774, LOC106300073, LOC106300159, LOC106300180, LOC106300223, LOC106300239, LOC106300241, LOC106300312, LOC106300337, LOC106300470, LOC106300620,
LOC106300638, LOC106300712, LOC106300768, LOC106300843, LOC106300863, LOC106300876, LOC106301093, LOC106301131, LOC106301264, LOC106301539, LOC106301607, LOC106302046, LOC106302089, LOC106302213, LOC106302271, LOC106302441, LOC106302443, LOC106302474, LOC106302646, LOC106302707, LOC106302864, LOC106302941, LOC106302946, LOC106303100, LOC106303146,
LOC106303703, LOC106303739, LOC106303892, LOC106304002, LOC106304011, LOC106304046, LOC106304532, LOC106304829, LOC106304969, LOC106305085, LOC106305205, LOC106305363, LOC106305404, LOC106305608, LOC106305654, LOC106305710, LOC106305755, LOC106305796, LOC106305866, LOC106305916, LOC106305956, LOC106306001, LOC106306155, LOC106306169, LOC106306273,
LOC106306341, LOC106306702, LOC106306970, LOC106307063, LOC106307132, LOC106307133, LOC106307186, LOC106307523, LOC106307530, LOC106307622, LOC106307645, LOC106307700, LOC106307819, LOC106307855, LOC106307953, LOC106308075, LOC106308079, LOC106308125, LOC106308139, LOC106308406, LOC106308438, LOC106308439, LOC106308459, LOC106308564, LOC106308600,
LOC106308635, LOC106308820, LOC106308822, LOC106308892, LOC106308956, LOC106309084, LOC106309150, LOC106309255, LOC106309395, LOC106309442, LOC106309570, LOC106309787, LOC106309992, LOC106310156, LOC106310243, LOC106310304, LOC106310434, LOC106310630, LOC106310721, LOC106310877, LOC106310882, LOC106311066, LOC106311193, LOC106311388, LOC106311472,
LOC106311489, LOC106311548, LOC106311583, LOC106311589, LOC106311699, LOC106311764, LOC106312191, LOC106312203, LOC106312220, LOC106312296, LOC106312329, LOC106312380, LOC106312752, LOC106312868, LOC106313151, LOC106313158, LOC106313252, LOC106313375, LOC106313412, LOC106313530, LOC106313665, LOC106313992, LOC106314167, LOC106314229, LOC106314307,
LOC106314339, LOC106314574, LOC106314602, LOC106314637, LOC106314664, LOC106314774, LOC106314863, LOC106314932, LOC106314956, LOC106315043, LOC106315093, LOC106315116, LOC106315143, LOC106315226, LOC106315365, LOC106315394, LOC106315506, LOC106315507, LOC106315526, LOC106315749, LOC106315943, LOC106316000, LOC106316451, LOC106316452, LOC106316564,
LOC106316793, LOC106316956, LOC106317017, LOC106317081, LOC106317223, LOC106317494, LOC106317570, LOC106317612, LOC106317985, LOC106318054, LOC106318150, LOC106318267, LOC106318282, LOC106318343, LOC106318361, LOC106318521, LOC106318560, LOC106318623, LOC106318626, LOC106318629, LOC106318648, LOC106318677, LOC106318893, LOC106318965, LOC106318974,
LOC106319041, LOC106319062, LOC106319073, LOC106319161, LOC106319169, LOC106319186, LOC106319497, LOC106319674, LOC106319681, LOC106319867, LOC106319971, LOC106320261, LOC106320372, LOC106320504, LOC106320563, LOC106320731, LOC106320817, LOC106320972, LOC106321050, LOC106321161, LOC106321272, LOC106321285, LOC106321398, LOC106321407, LOC106321410,
LOC106321425, LOC106321483, LOC106321590, LOC106321712, LOC106321736, LOC106321833, LOC106322293, LOC106322600, LOC106322722, LOC106322850, LOC106322874, LOC106322887, LOC106323086, LOC106323138, LOC106323188, LOC106323385, LOC106323466, LOC106323562, LOC106323565, LOC106323713, LOC106323836, LOC106323885, LOC106323950, LOC106324068, LOC106324083,
LOC106324096, LOC106324116, LOC106324173, LOC106324402, LOC106324660, LOC106324752, LOC106325142, LOC106325157, LOC106325408, LOC106325477, LOC106325494, LOC106325585, LOC106325587, LOC106325644, LOC106325740, LOC106325814, LOC106325846, LOC106325990, LOC106326063, LOC106326439, LOC106326642, LOC106326844, LOC106326936, LOC106326975, LOC106326976,
LOC106326978, LOC106326996, LOC106327015, LOC106327184, LOC106327185, LOC106327222, LOC106327380, LOC106327430, LOC106327588, LOC106327762, LOC106327799, LOC106327866, LOC106327905, LOC106328000, LOC106328265, LOC106328448, LOC106328537, LOC106328656, LOC106328888, LOC106328903, LOC106329115, LOC106329298, LOC106329816, LOC106329837, LOC106329918,
LOC106330042, LOC106330060, LOC106330394, LOC106330626, LOC106330656, LOC106330747, LOC106331007, LOC106331082, LOC106331083, LOC106331195, LOC106331231, LOC106331393, LOC106331776, LOC106332058, LOC106332092, LOC106332119, LOC106332138, LOC106332223, LOC106332296, LOC106332405, LOC106332545, LOC106332799, LOC106332886, LOC106332915, LOC106333392,
LOC106333539, LOC106333558, LOC106333831, LOC106334053, LOC106334080, LOC106334147, LOC106334421, LOC106334562, LOC106334741, LOC106334857, LOC106334869, LOC106335130, LOC106335147, LOC106335224, LOC106335401, LOC106335424, LOC106335548, LOC106335552, LOC106335561, LOC106335580, LOC106335653, LOC106335785, LOC106335806, LOC106335817, LOC106335871,
LOC106335879, LOC106335903, LOC106335949, LOC106335951, LOC106335984, LOC106336016, LOC106336055, LOC106336140, LOC106336218, LOC106336266, LOC106336367, LOC106336406, LOC106336428, LOC106336484, LOC106336506, LOC106336537, LOC106336580, LOC106336641, LOC106336793, LOC106336860, LOC106336876, LOC106336966, LOC106337253, LOC106337463, LOC106337493,
LOC106337579, LOC106337909, LOC106337954, LOC106337988, LOC106337997, LOC106338068, LOC106338162, LOC106338176, LOC106338193, LOC106338228, LOC106338471, LOC106338486, LOC106338520, LOC106338657, LOC106338718, LOC106338777, LOC106338888, LOC106339045, LOC106339286, LOC106339355, LOC106339388, LOC106339523, LOC106339638, LOC106339646, LOC106339697,
LOC106339803, LOC106340252, LOC106340425, LOC106340457, LOC106340605, LOC106340615, LOC106340665, LOC106340671, LOC106340672, LOC106340850, LOC106340856, LOC106340888, LOC106341344, LOC106341369, LOC106341444, LOC106341544, LOC106341616, LOC106341756, LOC106341801, LOC106341808, LOC106341853, LOC106341884, LOC106341999, LOC106342019, LOC106342055,
LOC106342115, LOC106342165, LOC106342184, LOC106342373, LOC106342386, LOC106342499, LOC106342550, LOC106342557, LOC106342559, LOC106342640, LOC106342958, LOC106343019, LOC106343030, LOC106343047, LOC106343078, LOC106343119, LOC106343179, LOC106343330, LOC106343560, LOC106343713, LOC106343770, LOC106343978, LOC106344034, LOC106344174, LOC106344284,
LOC106344332, LOC106344714, LOC106344736, LOC106344776, TRNAE-UUC, TRNAI-AAU, TRNAP-CGG

Regulon: LOC106312327 targets
